# Pinene, camphor and geraniol degradation - Streptomyces antimycoticus
KEGG pathway sant00907
Organism: Streptomyces antimycoticus (Prokaryotes > Bacteria > Actinomycetota > Streptomyces)
Projected from a reference pathway through KEGG orthologs, so not all of it need apply to this organism.
Only part of this genome's gene assignments is listed here.
Class: Metabolism > Metabolism of terpenoids and polyketides

Reactions:
Geraniol => Geranial. Geraniol + NADP+ <=> Geranial + NADPH + H+ (R03581, EC 1.1.1.183). Catalysed by alcohol/geraniol dehydrogenase (NADP+): QR300_24105.
3-Hydroxy-3-(4-methylpent-3-en-1-yl)glutaryl-CoA => 7-Methyl-3-oxo-6-octenoyl-CoA. 3-Hydroxy-3-(4-methylpent-3-en-1-yl)glutaryl-CoA <=> 7-Methyl-3-oxo-6-octenoyl-CoA + Acetate (R08090, EC 4.1.3.4). Catalysed by hydroxymethylglutaryl-CoA lyase: QR300_27365.
7-Methyl-3-oxo-6-octenoyl-CoA => 5-Methylhex-4-enoyl-CoA. 7-Methyl-3-oxo-6-octenoyl-CoA + CoA <=> 5-Methylhex-4-enoyl-CoA + Acetyl-CoA (R08091, EC 2.3.1.16). Catalysed by acetyl-CoA acyltransferase: QR300_02025, QR300_12130, QR300_30260.
(2E)-5-Methylhexa-2,4-dienoyl-CoA => 3-Hydroxy-5-methylhex-4-enoyl-CoA. (2E)-5-Methylhexa-2,4-dienoyl-CoA + H2O <=> 3-Hydroxy-5-methylhex-4-enoyl-CoA (R08093, EC 4.2.1.17). Catalysed by enoyl-CoA hydratase: QR300_14320; 3-hydroxyacyl-CoA dehydrogenase / enoyl-CoA hydratase / 3-hydroxybutyryl-CoA epimerase: QR300_09620.
3-Hydroxy-5-methylhex-4-enoyl-CoA => 5-Methyl-3-oxo-4-hexenoyl-CoA. 3-Hydroxy-5-methylhex-4-enoyl-CoA + NAD+ <=> 5-Methyl-3-oxo-4-hexenoyl-CoA + NADH + H+ (R08094, EC 1.1.1.35). Catalysed by 3-hydroxyacyl-CoA dehydrogenase / enoyl-CoA hydratase / 3-hydroxybutyryl-CoA epimerase: QR300_09620.
5-Methyl-3-oxo-4-hexenoyl-CoA => 3-Methylcrotonyl-CoA. 5-Methyl-3-oxo-4-hexenoyl-CoA + CoA <=> 3-Methylcrotonyl-CoA + Acetyl-CoA (R08095, EC 2.3.1.16). Catalysed by acetyl-CoA acyltransferase: QR300_02025, QR300_12130, QR300_30260.
cis-2-Methyl-5-isopropylhexa-2,5-dienoyl-CoA => 3-Hydroxy-2,6-dimethyl-5-methylene-heptanoyl-CoA. cis-2-Methyl-5-isopropylhexa-2,5-dienoyl-CoA + H2O <=> 3-Hydroxy-2,6-dimethyl-5-methylene-heptanoyl-CoA (R06411, EC 4.2.1.17). Catalysed by enoyl-CoA hydratase: QR300_14320; 3-hydroxyacyl-CoA dehydrogenase / enoyl-CoA hydratase / 3-hydroxybutyryl-CoA epimerase: QR300_09620.
trans-2-Methyl-5-isopropylhexa-2,5-dienoyl-CoA => 3-Hydroxy-2,6-dimethyl-5-methylene-heptanoyl-CoA. trans-2-Methyl-5-isopropylhexa-2,5-dienoyl-CoA + H2O <=> 3-Hydroxy-2,6-dimethyl-5-methylene-heptanoyl-CoA (R06412, EC 4.2.1.17). Catalysed by enoyl-CoA hydratase: QR300_14320; 3-hydroxyacyl-CoA dehydrogenase / enoyl-CoA hydratase / 3-hydroxybutyryl-CoA epimerase: QR300_09620.
Nerol => cis-Citral. Nerol + NADP+ <=> cis-Citral + NADPH + H+ (R08083, EC 1.1.1.183). Catalysed by alcohol/geraniol dehydrogenase (NADP+): QR300_24105.
